MapMan bin: Cell wall organisation > hemicellulose > xyloglucan > biosynthesis > 1,4-beta-glucan synthase (CSLC)
Species: Sequoiadendron giganteum
Database: MapMan bin assignment (PLAZA 5.0)
Identifier: 21.2.1.1.1
Parent bin: Cell wall organisation > hemicellulose > xyloglucan > biosynthesis

Genes assigned to this bin (3):
- SEGI_03201
- SEGI_06172
- SEGI_02551
